Chromatin organisation > histone chaperone activities > CAF1 histone chaperone complex > component CAF1b/FAS2
Erigeron canadensis, MapMan bin assignment (PLAZA 5.0)

Identifier: 12.2.1.2
Parent bin: Chromatin organisation > histone chaperone activities > CAF1 histone chaperone complex

Genes assigned to this bin (1):
- ECA236G1881
